L-serine biosynthesis in Comamonas antarctica

Class: Amino-acid biosynthesis. Proteins placed by automatic annotation (unreviewed entries).

Sub-pathway: L-serine from 3-phospho-D-glycerate
Step 1 of 3: phosphoglycerate dehydrogenase (EC 1.1.1.95); 2-oxoglutarate reductase (EC 1.1.1.399). Genes: serA (HUK68_15380, A0A6N1X792)
  (2R)-3-phosphoglycerate + NAD(+) = 3-phosphooxypyruvate + NADH + H(+) [RHEA:12641]
  (R)-2-hydroxyglutarate + NAD(+) = 2-oxoglutarate + NADH + H(+) [RHEA:49612]
Step 2 of 3: phosphoserine transaminase (EC 2.6.1.52). Genes: serC (HUK68_07680, A0A6N1X0A0)
  O-phospho-L-serine + 2-oxoglutarate = 3-phosphooxypyruvate + L-glutamate [RHEA:14329]
  4-(phosphooxy)-L-threonine + 2-oxoglutarate = (R)-3-hydroxy-2-oxo-4-phosphooxybutanoate + L-glutamate [RHEA:16573]
Step 3 of 3: phosphoserine phosphatase (EC 3.1.3.3). Genes: serB (HUK68_12050, A0A6N1X6W4)
  O-phospho-L-serine + H2O = L-serine + phosphate [RHEA:21208]
  O-phospho-D-serine + H2O = D-serine + phosphate [RHEA:24873]
